(R)-mevalonate degradation in Robiginitalea myxolifaciens

Class: Metabolic intermediate metabolism. Proteins placed by automatic annotation (unreviewed entries).

Sub-pathway: (S)-3-hydroxy-3-methylglutaryl-CoA from (R)-mevalonate
Step 1 of 1: hydroxymethylglutaryl-CoA reductase (EC 1.1.1.88). Genes: SAMN04490243_1501 (A0A1I6GAQ6)
  (R)-mevalonate + 2 NAD(+) + CoA = (3S)-3-hydroxy-3-methylglutaryl-CoA + 2 NADH + 2 H(+) [RHEA:14833]
